Organism: Rhodoferax koreensis. Proteins placed by automatic annotation (unreviewed entries).

Sub-pathway: L-alanine and anthranilate from L-kynurenine
Step 1 of 1: kynureninase (EC 3.7.1.3). Genes: kynU (RD110_19845, A0A1P8JZL1)
  3-hydroxy-L-kynurenine + H2O = 3-hydroxyanthranilate + L-alanine + H(+) [RHEA:25143]
  L-kynurenine + H2O = anthranilate + L-alanine + H(+) [RHEA:16813]

Pathway: L-kynurenine degradation (amino-acid degradation) in Rhodoferax koreensis.
